Tetrahydrofolate biosynthesis in Haloferax elongans ATCC BAA-1513

Class: Cofactor biosynthesis. Proteins placed by automatic annotation (unreviewed entries).

Sub-pathway: 2-amino-4-hydroxy-6-hydroxymethyl-7,8-dihydropteridine diphosphate from 7,8-dihydroneopterin triphosphate
Step 3 of 4: dihydroneopterin aldolase (EC 4.1.2.25). Genes: mptD (C453_04734, M0HT32)
  7,8-dihydroneopterin = 6-hydroxymethyl-7,8-dihydropterin + glycolaldehyde [RHEA:10540]
Step 4 of 4: 2-amino-4-hydroxy-6-hydroxymethyldihydropteridine diphosphokinase (EC 2.7.6.3). Genes: mptE (C453_13101, M0HGN1)
  6-hydroxymethyl-7,8-dihydropterin + ATP = (7,8-dihydropterin-6-yl)methyl diphosphate + AMP + H(+) [RHEA:11412]
